L-isoleucine biosynthesis in Corynebacterium pseudotuberculosis C231

Class: Amino-acid biosynthesis. Proteins placed by automatic annotation (unreviewed entries).

Sub-pathway: 2-oxobutanoate from L-threonine
Step 1 of 1: threonine ammonia-lyase (EC 4.3.1.19). Genes: ilvA (CPC231_06935, D9QBB6)
  L-threonine = 2-oxobutanoate + NH4(+) [RHEA:22108]

Sub-pathway: L-isoleucine from 2-oxobutanoate
Step 1 of 4: acetolactate synthase (EC 2.2.1.6). Genes: ilvN (CPC231_04475, D9Q9Z4)
  2 pyruvate + H(+) = (2S)-2-acetolactate + CO2 [RHEA:25249]
Step 2 of 4: ketol-acid reductoisomerase (NADP(+)) (EC 1.1.1.86); ketol-acid reductoisomerase [NAD(P)(+)] (EC 1.1.1.383). Genes: ilvC (CPC231_04480, D9Q9Z5)
  (2R)-2,3-dihydroxy-3-methylbutanoate + NADP(+) = (2S)-2-acetolactate + NADPH + H(+) [RHEA:22068]
  (2R,3R)-2,3-dihydroxy-3-methylpentanoate + NADP(+) = (S)-2-ethyl-2-hydroxy-3-oxobutanoate + NADPH + H(+) [RHEA:13493]
Step 4 of 4: branched-chain-amino-acid transaminase (EC 2.6.1.42). Genes: CPC231_07225 (D9QBH6)
  L-leucine + 2-oxoglutarate = 4-methyl-2-oxopentanoate + L-glutamate [RHEA:18321]
  L-valine + 2-oxoglutarate = 3-methyl-2-oxobutanoate + L-glutamate [RHEA:24813]
  L-isoleucine + 2-oxoglutarate = (S)-3-methyl-2-oxopentanoate + L-glutamate [RHEA:24801]
